Organism: Asparagus officinalis
Source: MapMan bin assignment (PLAZA 5.0)

Genes assigned to this bin (2):
- evm.TU.AsparagusV1_02.552.V1.1
- evm.TU.AsparagusV1_Unassigned.237.V1.1

MapMan bin: Cell wall organisation > pectin > rhamnogalacturonan II > biosynthesis > 2-keto-3-deoxymanno-octulosonic acid (KDO) biosynthesis > KDO-8-phosphate synthase
Identifier: 21.3.3.1.2.2
Parent bin: Cell wall organisation > pectin > rhamnogalacturonan II > biosynthesis > 2-keto-3-deoxymanno-octulosonic acid (KDO) biosynthesis
